EMBL GEMs Microterricola viridarii ERGS5 02: Purine and Pyrimidine Biosynthesis
Organism: Microterricola viridarii ERGS5 02
20 reactions and 22 genes.
The model file names no subsystems; reactions are grouped by the subsystem or pathway that their identifiers have in BiGG, VMH, KEGG or MetaCyc, so a group may be only a fragment of its pathway.

reaction | equation | compartment | EC | gene rule | PMID
Adenylosuccinate synthase | L-Aspartate + GTP + IMP -> N6-(1,2-Dicarboxyethyl)-AMP + GDP + 2 H+ + Phosphate | cytosol | 6.3.4.4 | WP_067231503.1 | -
Adenylsuccinate lyase | N6-(1,2-Dicarboxyethyl)-AMP <-> AMP + Fumarate | cytosol | 4.3.2.2 | WP_067230509.1 | -
Adenylosuccinate lyase | (S)-2-[5-Amino-1-(5-phospho-D-ribosyl)imidazole-4-carboxamido]succinate <-> 5-Amino-1-(5-Phospho-D-ribosyl)imidazole-4-carboxamide + Fumarate | cytosol | 4.3.2.2 | WP_067230509.1 | -
Phosphoribosylaminoimidazolecarboxamide formyltransferase | 10-Formyltetrahydrofolate + 5-Amino-1-(5-Phospho-D-ribosyl)imidazole-4-carboxamide <-> 5-Formamido-1-(5-phospho-D-ribosyl)imidazole-4-carboxamide + 5,6,7,8-Tetrahydrofolate | cytosol | 2.1.2.3 | WP_067225760.1 | -
IMP cyclohydrolase | H2O + IMP <-> 5-Formamido-1-(5-phospho-D-ribosyl)imidazole-4-carboxamide | cytosol | 3.5.4.10 | WP_067225760.1 | -
Phosphoribosylglycinamide formyltransferase | 10-Formyltetrahydrofolate + N1-(5-Phospho-D-ribosyl)glycinamide <-> N2-Formyl-N1-(5-phospho-D-ribosyl)glycinamide + H+ + 5,6,7,8-Tetrahydrofolate | cytosol | 2.1.2.2 | WP_067225758.1 | -
Phosphoribosylformylglycinamidine synthase | ATP + N2-Formyl-N1-(5-phospho-D-ribosyl)glycinamide + L-Glutamine + H2O -> ADP + 2-(Formamido)-N1-(5-phospho-D-ribosyl)acetamidine + L-Glutamate + H+ + Phosphate | cytosol | 6.3.5.3 | WP_067231542.1 and WP_067231558.1 | -
Phosphoribosylaminoimidazole synthase | ATP + 2-(Formamido)-N1-(5-phospho-D-ribosyl)acetamidine -> ADP + 5-amino-1-(5-phospho-D-ribosyl)imidazole + 2 H+ + Phosphate | cytosol | 6.3.3.1 | WP_067231622.1 | -
Aspartate carbamoyltransferase | L-Aspartate + Carbamoyl phosphate -> N-Carbamoyl-L-aspartate + H+ + Phosphate | cytosol | 2.1.3.2 | WP_067227047.1 | -
Dihydroorotase | (S)-Dihydroorotate + H2O <-> N-Carbamoyl-L-aspartate + H+ | cytosol | 3.5.2.3 | WP_067227048.1 or WP_082717082.1 | -
CTP synthase (glutamine) | ATP + L-Glutamine + H2O + UTP -> ADP + CTP + L-Glutamate + 2 H+ + Phosphate | cytosol | 6.3.4.2 | WP_082717161.1 | -
Dihydoorotic acid dehydrogenase  irreversible | (S)-Dihydroorotate + O2 -> Hydrogen peroxide + Orotate | cytosol | 1.3.99.11 | - | -
Orotate phosphoribosyltransferase | Orotidine 5'-phosphate + Diphosphate <-> Orotate + 5-Phospho-alpha-D-ribose 1-diphosphate | cytosol | 2.4.2.10 | WP_067231442.1 | -
Glutamine phosphoribosyldiphosphate amidotransferase | L-Glutamine + H2O + 5-Phospho-alpha-D-ribose 1-diphosphate -> L-Glutamate + Diphosphate + 5-Phospho-beta-D-ribosylamine | cytosol | 2.4.2.14 | WP_067227973.1 or WP_067231614.1 | -
Phosphoribosylglycinamide synthase | ATP + Glycine + 5-Phospho-beta-D-ribosylamine <-> ADP + N1-(5-Phospho-D-ribosyl)glycinamide + H+ + Phosphate | cytosol | 6.3.4.13 | WP_067231599.1 | -
IMP dehydrogenase | H2O + IMP + NAD+ -> H+ + NADH + Xanthosine 5'-phosphate | cytosol | 1.1.1.205 | WP_067225718.1 or (WP_067225711.1 and WP_067225718.1 and WP_067226240.1) | -
GMP synthase | ATP + Ammonium + Xanthosine 5'-phosphate -> AMP + GMP + 2 H+ + Diphosphate | cytosol | 6.3.5.2 | WP_067230066.1 | -
GMP synthase | ATP + L-Glutamine + H2O + Xanthosine 5'-phosphate -> AMP + L-Glutamate + GMP + 2 H+ + Diphosphate | cytosol | 6.3.5.2 | WP_067225732.1 or WP_067230066.1 | -
Orotidine-5'-phosphate decarboxylase | H+ + Orotidine 5'-phosphate -> CO2 + UMP | cytosol | 4.1.1.23 | WP_082716793.1 | -
Phosphoribosylaminoimidazolesuccinocarboxamide synthase | 5-amino-1-(5-phospho-D-ribosyl)imidazole-4-carboxylate + L-Aspartate + ATP -> (S)-2-[5-Amino-1-(5-phospho-D-ribosyl)imidazole-4-carboxamido]succinate + ADP + H+ + Phosphate | cytosol | 6.3.2.6 | WP_067232997.1 | -

Genes: WP_067230509.1, WP_067231503.1, WP_067225760.1, WP_067227047.1, WP_082717161.1, WP_067227048.1, WP_082717082.1, WP_067225758.1, WP_067227973.1, WP_067231614.1, WP_067230066.1, WP_067225732.1, WP_067225718.1, WP_067225711.1, WP_067226240.1, WP_082716793.1, WP_067231442.1, WP_067231599.1, WP_067231622.1, WP_067232997.1, WP_067231542.1, WP_067231558.1